Fatty acid beta-oxidation in Mycolicibacterium poriferae

Class: Lipid metabolism. Proteins placed by automatic annotation (unreviewed entries).

Member: 3-hydroxyacyl-CoA dehydrogenase (EC 1.1.1.35). Genes: MPOR_51730 (A0A6N4VKL9)
  a (3S)-3-hydroxyacyl-CoA + NAD(+) = a 3-oxoacyl-CoA + NADH + H(+) [RHEA:22432]
Other members. Genes: MPOR_02190 (A0A6N4V4Y7)
